Organism: [Clostridium] aminophilum. Proteins placed by automatic annotation (unreviewed entries).

Sub-pathway: L-homoserine from L-aspartate
Step 1 of 3: aspartate kinase (EC 2.7.2.4). Genes: SAMN04487771_10368 (A0A1I0GN39)
  L-aspartate + ATP = 4-phospho-L-aspartate + ADP [RHEA:23776]
Step 3 of 3: homoserine dehydrogenase (EC 1.1.1.3). Genes: SAMN04487771_10046 (A0A1I0BD53), SAMN04487771_102235 (A0A1I0F1E2)
  L-homoserine + NADP(+) = L-aspartate 4-semialdehyde + NADPH + H(+) [RHEA:15761]

Sub-pathway: L-methionine from L-homocysteine (MetH route)
Step 1 of 1: methionine synthase (EC 2.1.1.13). Genes: SAMN04487771_102138 (A0A1I0EWN1)
  (6S)-5-methyl-5,6,7,8-tetrahydrofolate + L-homocysteine = (6S)-5,6,7,8-tetrahydrofolate + L-methionine [RHEA:11172]

Sub-pathway: O-acetyl-L-homoserine from L-homoserine
Step 1 of 1: homoserine O-acetyltransferase (EC 2.3.1.31). Genes: metAA (SAMN04487771_10423, A0A1I0H3F4)
  L-homoserine + acetyl-CoA = O-acetyl-L-homoserine + CoA [RHEA:13701]

Pathway: L-methionine biosynthesis via de novo pathway (amino-acid biosynthesis) in [Clostridium] aminophilum.
